Cytoskeleton organisation > microtubular network > microtubule dynamics > microtubule (MT) plus-end-tracking > MT plus-end-tracking protein (EB1)
Micromonas commoda, MapMan bin assignment (PLAZA 5.0)

Identifier: 20.1.5.1.1
Parent bin: Cytoskeleton organisation > microtubular network > microtubule dynamics > microtubule (MT) plus-end-tracking

Genes assigned to this bin (2):
- MCO03G563
- MCO15G088
